# Cell cycle organisation > cytokinesis > phragmoplast disassembly > NACK-PQR signalling pathway

Organism: Glycine max
Source: MapMan bin assignment (PLAZA 5.0)

Cell cycle organisation > cytokinesis > phragmoplast disassembly > NACK-PQR signalling pathway > microtubule-destabilizing kinesin (NACK) (2):
LOC100791845 LOC100806354

Cell cycle organisation > cytokinesis > phragmoplast disassembly > NACK-PQR signalling pathway > MAPKK-kinase (NPK/ANP) (4):
- LOC100779001 (mitogen-activated protein kinase kinase kinase NPK1)
- LOC100786810 (mitogen-activated protein kinase kinase kinase NPK1)
- LOC100795863 (mitogen-activated protein kinase kinase kinase NPK1)
- LOC100807537 (mitogen-activated protein kinase kinase kinase NPK1)

Cell cycle organisation > cytokinesis > phragmoplast disassembly > NACK-PQR signalling pathway > MAPK-kinase (NQK/ANQ) (5):
- LOC100786284 (mitogen-activated protein kinase kinase 6)
- LOC100789241 (mitogen-activated protein kinase kinase 2)
- LOC100789734 (mitogen-activated protein kinase kinase 2)
- LOC100792457 (mitogen-activated protein kinase kinase 6)
- MAPKK2 (mitogen-activated protein kinase kinase MAPKK2)

Cell cycle organisation > cytokinesis > phragmoplast disassembly > NACK-PQR signalling pathway > MAP-kinase (NRK/MPK) (13):
LOC100785306 LOC100786314 LOC100801339 LOC100801808 LOC100802929 LOC100803024 LOC100805830 LOC100807109 LOC100815697 MAPK1 MAPK2 MPK4A MPK4B

Identifier: 13.4.4.1
Parent bin: Cell cycle organisation > cytokinesis > phragmoplast disassembly
Child terms with annotated genes: Cell cycle organisation > cytokinesis > phragmoplast disassembly > NACK-PQR signalling pathway > microtubule-destabilizing kinesin (NACK) (2); Cell cycle organisation > cytokinesis > phragmoplast disassembly > NACK-PQR signalling pathway > MAPKK-kinase (NPK/ANP) (4); Cell cycle organisation > cytokinesis > phragmoplast disassembly > NACK-PQR signalling pathway > MAPK-kinase (NQK/ANQ) (5); Cell cycle organisation > cytokinesis > phragmoplast disassembly > NACK-PQR signalling pathway > MAP-kinase (NRK/MPK) (13)
